Organism: Mus musculus (translated from human by orthology)
Evidence: text mining, prediction, high-throughput screens or automatic expansion of pathway diagrams; not curated as such by hand

Text-mined or predicted regulation:
- Hey1 induces transcription of [this gene product] [ExTRI; PMID 21475249]
- Transcription factors without a cited paper, each regulates transcription of [this gene product]: Atf3 [ENCODE-proximal]; Cebpa, Egr1, Ets1, Foxa1, Tfap2c [PAZAR, DoRothEA confidence D]

Target: Atxn1l
Identifier: P0C7T6
Protein name: Ataxin-1-like